One subsystem of EMBL GEMs Fervidicella metallireducens AeB, a genome-scale metabolic model of Fervidicella metallireducens AeB: 24 reactions and 11 genes.
The model file names no subsystems; reactions are grouped by the subsystem or pathway that their identifiers have in BiGG, VMH, KEGG or MetaCyc, so a group may be only a fragment of its pathway.

1. Calcium (Ca+2) transport out via proton antiport (periplasm)
   Calcium [cytosol] + H+ [periplasm] → H+ [cytosol] + Calcium [periplasm]
   Genes: WP_084478104.1

2. Calcium / sodium antiporter (1:1)
   Calcium [cytosol] + Sodium [periplasm] ⇌ Sodium [cytosol] + Calcium [periplasm]

3. Copper transport in via permease (no H+)
   Cu2+ [periplasm] → Cu2+ [cytosol]
   Genes: WP_035378374.1

4. Magnesium (Mg+2) ABC transporter (ubtake, periplasm), EC 3.6.3.2
   ATP [cytosol] + H2O [cytosol] + Magnesium [periplasm] → ADP [cytosol] + H+ [cytosol] + Magnesium [cytosol] + Phosphate [cytosol]
   Genes: WP_035377895.1 or WP_035379689.1 or WP_084478050.1

5. Nitrious oxide transport (diffusion)
   Nitrous oxide [periplasm] ⇌ Nitrous oxide [cytosol]
   Genes: none (spontaneous)

6. Sodium transport out via proton antiport (cytoplasm to periplasm)
   Sodium [cytosol] + H+ [periplasm] → H+ [cytosol] + Sodium [periplasm]
   Genes: WP_035381725.1

7. Ammonia reversible transport (periplasm)
   Ammonium [periplasm] ⇌ Ammonium [cytosol]
   Genes: none (spontaneous)

8. O2 transport via diffusion (periplasm)
   O2 [periplasm] ⇌ O2 [cytosol]
   Genes: none (spontaneous)

9. Phosphate reversible transport via symport (periplasm)
   H+ [periplasm] + Phosphate [periplasm] ⇌ H+ [cytosol] + Phosphate [cytosol]

10. Cadmium (Cd+2) transport out via proton antiport (periplasm)
   Cadmium [cytosol] + H+ [periplasm] → H+ [cytosol] + Cadmium [periplasm]
   Genes: WP_035377954.1

11. Cadmium (+2) transport in via permease (no H+)
   Cadmium [periplasm] → Cadmium [cytosol]
   Genes: WP_035378374.1

12. Cobalt (Co+2) transport out via proton antiport (periplasm)
   Co2+ [cytosol] + H+ [periplasm] → H+ [cytosol] + Co2+ [periplasm]
   Genes: WP_035377954.1

13. Cobalt transport in via permease (no H+)
   Co2+ [periplasm] → Co2+ [cytosol]
   Genes: WP_035378374.1

14. Iron (II) transport via ABC system (periplasm)
   ATP [cytosol] + H2O [cytosol] + Fe2+ [periplasm] → ADP [cytosol] + Fe2+ [cytosol] + H+ [cytosol] + Phosphate [cytosol]
   Genes: WP_035379703.1

15. Iron (Fe+2) transport out via proton antiport (periplasm)
   Fe2+ [cytosol] + H+ [periplasm] → H+ [cytosol] + Fe2+ [periplasm]
   Genes: WP_035377954.1

16. Iron (+2) transport in via permease (no H+)
   Fe2+ [periplasm] → Fe2+ [cytosol]
   Genes: WP_035378374.1

17. Ferroxidase, EC 1.16.3.1
   4 Fe2+ + 4 H+ + O2 → 4 Fe3+ + 2 H2O  (periplasm)

18. Iron (III) transport via ABC system (periplasm to cytoplasm), EC 3.6.3.30
   ATP [cytosol] + H2O [cytosol] + Fe3+ [periplasm] → ADP [cytosol] + Fe3+ [cytosol] + H+ [cytosol] + Phosphate [cytosol]
   Genes: WP_035381303.1 and WP_035381305.1 and WP_035381307.1

19. Manganese (Mn+2) transport out via proton antiport (periplasm)
   Mn2+ [cytosol] + H+ [periplasm] → H+ [cytosol] + Mn2+ [periplasm]
   Genes: WP_035377954.1

20. Manganese transport in via permease (no H+)
   Mn2+ [periplasm] → Mn2+ [cytosol]
   Genes: WP_035378374.1

21. Nickle (Ni+2) transport out via proton antiport (periplasm)
   Nickel [cytosol] + H+ [periplasm] → H+ [cytosol] + Nickel [periplasm]
   Genes: WP_035377954.1

22. Nickel (+2) transport in via permease (no H+)
   Nickel [periplasm] → Nickel [cytosol]

23. Zinc (Zn+2) transport out via proton antiport (periplasm)
   Zinc [cytosol] + H+ [periplasm] → H+ [cytosol] + Zinc [periplasm]
   Genes: WP_035377954.1

24. Zinc transport in via permease (no H+)
   Zinc [periplasm] → Zinc [cytosol]
   Genes: WP_035378374.1

Subsystem: Inorganic Ion Transport and Metabolism